Organism: Tannerella forsythia
Category: Metabolite Pathway / Metabolic
Propagated by homology from SMP0290485

Summary
The areCBA operon in Acinetobacter sp. strain ADP1 is activated in response to the presence of aromatic compounds, particularly benzyl acetate, which diffuses into the bacterial cell when its extracellular concentration reaches a threshold level. Upon entry into the cell, benzyl acetate serves as an inducer that triggers the transcriptional activation of the operon through the action of the regulatory protein AreR. AreR, a member of the NtrC/XylR family, binds to specific regulatory sequences located upstream of the promoter region of the areCBA operon, enhancing the RNA polymerase recruitment and initiation of transcription. The operon comprises three genes: areA, areB, and areC. The AreA protein, an esterase, catalyzes the hydrolysis of benzyl acetate, converting it into benzyl alcohol and acetic acid, thereby initiating the degradation process. Subsequently, the alcohol is converted into benzaldehyde by the action of AreB, an alcohol dehydrogenase, which facilitates the oxidation of benzyl alcohol to its corresponding aldehyde. Finally, AreC, a dehydrogenase, further processes benzaldehyde into salicylate, which integrates into the β-ketoadipate pathway for subsequent degradation, allowing the bacteria to utilize these aromatic compounds as carbon sources. This structured sequence of reactions, coupled with AreR's regulatory function, ensures efficient catabolism of benzyl alkanoates, allowing Acinetobacter sp. strain ADP1 to thrive in environments rich in these compounds. The coordinate induction of the areCBA operon through AreR exemplifies a finely tuned mechanism that responds dynamically to environmental cues, ultimately facilitating the bacterium's adaptability and metabolic versatility.

Proteins
DNA-directed RNA polymerase subunit alpha; Methyltransferase; DNA-directed RNA polymerase; AraC family transcriptional regulator; RpoA

Genes in the diagram
areC

Compounds and other labels in the diagram
Acetic acid; Benzaldehyde; Benzyl acetate; Benzyl alcohol; Hydrogen Ion;  L-Glutamate; NAD; NADH; Promoter; Protein; Water; Zinc (II) ion

Pathway: Catabolism of benzyl esters into benzoates (areCBA operon) (SMP0542010)